DUMP biosynthesis in Paracoccus onubensis

Class: Pyrimidine metabolism. Proteins placed by automatic annotation (unreviewed entries).

Sub-pathway: dUMP from dCTP (dUTP route)
Step 2 of 2: dUTP diphosphatase (EC 3.6.1.23). Genes: dut (D3P04_10450, A0A418SX09)
  dUTP + H2O = dUMP + diphosphate + H(+) [RHEA:10248]
